Disease: Lessel-Kubisch Syndrome
Species: Mus musculus
Database: Rat Genome Database disease ontology annotations
Description: A disease characterized by short stature and progeroid features, including prematurely gray hair, pinched facies, and scleroderma-like skin changes.
Identifier: DOID:9004277
Synonyms: LSKB
Parent terms: is a Premature Aging; is a Dwarfism
Evidence codes: ISO sequence orthology

Genes annotated directly (1):
- Mdm2 (MDM2 proto-oncogene): ISO from OMIM; ISO from ClinVar PMID:25741868
